Pantothenate biosynthesis I

Organism: Pistacia vera
Source: Plant Reactome R-PVE-1119496; GO: pantothenate biosynthetic process (GO:0015940)

Inferred computationally, by protein orthology, from the curated rice pathway; names of forms and residue numbers follow that pathway's proteins.

Part of: Cofactor biosyntheses

Steps, following the curated links (steps without a link are placed after those that make their inputs):

Step 1: Branched-chain amino acid aminotransferase
Equation: 2OG + L-Val => KIV + L-Glu
Location: cytosol
Catalysed by: branched-chain-amino-acid transaminase, branched-chain-amino-acid:2-oxoglutarate transaminase activity (EC 2.6.1.42)
Where:
  2OG = 2-oxoglutarate(2-)
  L-Val = L-valine zwitterion
  KIV = 3-methyl-2-oxobutanoate
  L-Glu = L-glutamate(1-)
  branched-chain-amino-acid transaminase = any of Homologues of aminotransferase domain containing protein (LOC_OS05G48450.1), EVM0028018
  Homologues of aminotransferase domain containing protein (LOC_OS05G48450.1) = any of LOC116133654, EVM0029143
Follows, from another pathway: dihydroxy-acid dehydratase (in Valine biosynthesis)
Next: step 2

Step 2: 3-methyl-2-oxobutanoate hydroxymethyltransferase
Equation: 5,10-methylene-THF + KIV + H2O => 2-dehydropantoate + THF
Location: cytosol
Catalysed by: LOC116119671, 3-methyl-2-oxobutanoate hydroxymethyltransferase activity (EC 2.1.2.11)
Where:
  5,10-methylene-THF = (6R)-5,10-methylenetetrahydrofolic acid
  2-dehydropantoate = 2-dehydropantoic acid
  THF = (6S)-5,6,7,8-tetrahydrofolate(2-)

Step 3: Pantoate--beta-alanine ligase
Equation: L-pantoate + b-Ala + ATP => PanK + PPi + AMP
Location: cytosol
Catalysed by: LOC116136811, pantoate-beta-alanine ligase activity (EC 6.3.2.1)
Where:
  L-pantoate = (R)-pantoate
  b-Ala = beta-alanine zwitterion
  PanK = (R)-pantothenate
Leads on, in another pathway, to: Pantothenate kinase (in Pantothenate and coenzyme A biosynthesis III)

Members (5): EVM0028018, EVM0029143, LOC116119671, LOC116133654, LOC116136811